Pyridoxine 5'-phosphate biosynthesis in Cupriavidus alkaliphilus

Class: Cofactor biosynthesis. Proteins placed by automatic annotation (unreviewed entries).

Sub-pathway: pyridoxine 5'-phosphate from D-erythrose 4-phosphate
Step 3 of 5: phosphoserine transaminase (EC 2.6.1.52). Genes: serC (FHX61_003160, A0A1C3UDL3)
  O-phospho-L-serine + 2-oxoglutarate = 3-phosphooxypyruvate + L-glutamate [RHEA:14329]
  4-(phosphooxy)-L-threonine + 2-oxoglutarate = (R)-3-hydroxy-2-oxo-4-phosphooxybutanoate + L-glutamate [RHEA:16573]
Step 4 of 5: 4-hydroxythreonine-4-phosphate dehydrogenase (EC 1.1.1.262). Genes: pdxA (FHX61_003433, A0A7W4VBV3)
  4-(phosphooxy)-L-threonine + NAD(+) = 3-amino-2-oxopropyl phosphate + CO2 + NADH [RHEA:32275]
Step 5 of 5: pyridoxine 5'-phosphate synthase (EC 2.6.99.2). Genes: pdxJ (FHX61_000801, A0A7W4V6Z0)
  3-amino-2-oxopropyl phosphate + 1-deoxy-D-xylulose 5-phosphate = pyridoxine 5'-phosphate + phosphate + 2 H2O + H(+) [RHEA:15265]
